Organism: Triticum aestivum
Source: MapMan bin assignment (PLAZA 5.0)

Genes assigned to this bin (6):
LOC123087494, LOC123114442, LOC123053192, LOC123123938, LOC123045352, LOC123189106

MapMan bin: Protein modification > phosphorylation > CAMK protein kinase superfamily > SNF1-related SnRK1 kinase complex > regulatory subunit betagamma
Identifier: 18.4.5.1.4
Parent bin: Protein modification > phosphorylation > CAMK protein kinase superfamily > SNF1-related SnRK1 kinase complex
